M569_08381 targets
Genlisea aurea, PlantRegMap

Method: promoter scan with the factor's binding motif, no further support

Genes with the motif in their promoter (449):
M569_00013, M569_00027, M569_00039, M569_00097, M569_00119, M569_00149, M569_00298, M569_00344, M569_00432, M569_00506, M569_00507, M569_00532, M569_00582, M569_00598, M569_00728, M569_00819, M569_00830, M569_00867, M569_00881, M569_00996, M569_01026, M569_01027, M569_01049, M569_01117, M569_01241,
M569_01278, M569_01284, M569_01303, M569_01373, M569_01390, M569_01404, M569_01424, M569_01441, M569_01469, M569_01473, M569_01490, M569_01499, M569_01749, M569_01785, M569_01786, M569_01804, M569_01825, M569_01871, M569_01908, M569_01935, M569_01946, M569_02030, M569_02045, M569_02159, M569_02230,
M569_02316, M569_02366, M569_02374, M569_02419, M569_02421, M569_02536, M569_02588, M569_02604, M569_02605, M569_02618, M569_02619, M569_02624, M569_02660, M569_02708, M569_02709, M569_02721, M569_02764, M569_02774, M569_02782, M569_02812, M569_02872, M569_02894, M569_02902, M569_02927, M569_02928,
M569_02930, M569_02993, M569_03042, M569_03050, M569_03078, M569_03095, M569_03110, M569_03155, M569_03197, M569_03250, M569_03320, M569_03357, M569_03454, M569_03465, M569_03477, M569_03489, M569_03506, M569_03509, M569_03525, M569_03555, M569_03560, M569_03586, M569_03681, M569_03781, M569_03818,
M569_03825, M569_03902, M569_03911, M569_03954, M569_04009, M569_04039, M569_04100, M569_04110, M569_04280, M569_04285, M569_04305, M569_04332, M569_04378, M569_04487, M569_04521, M569_04537, M569_04546, M569_04547, M569_04610, M569_04746, M569_04789, M569_04828, M569_04856, M569_04859, M569_04968,
M569_05047, M569_05083, M569_05132, M569_05136, M569_05183, M569_05300, M569_05315, M569_05408, M569_05413, M569_05435, M569_05437, M569_05652, M569_05654, M569_05694, M569_05705, M569_05719, M569_05752, M569_05760, M569_05764, M569_05871, M569_05873, M569_05884, M569_05901, M569_05945, M569_05996,
M569_05998, M569_06000, M569_06005, M569_06007, M569_06015, M569_06099, M569_06198, M569_06210, M569_06224, M569_06322, M569_06328, M569_06348, M569_06371, M569_06397, M569_06448, M569_06482, M569_06515, M569_06567, M569_06573, M569_06596, M569_06601, M569_06773, M569_06842, M569_06921, M569_06928,
M569_06932, M569_06954, M569_07003, M569_07010, M569_07025, M569_07059, M569_07103, M569_07141, M569_07184, M569_07347, M569_07353, M569_07373, M569_07381, M569_07388, M569_07431, M569_07438, M569_07462, M569_07463, M569_07551, M569_07609, M569_07675, M569_07686, M569_07689, M569_07696, M569_07767,
M569_07790, M569_07805, M569_07922, M569_07991, M569_08043, M569_08045, M569_08139, M569_08168, M569_08214, M569_08250, M569_08281, M569_08356, M569_08474, M569_08477, M569_08550, M569_08551, M569_08564, M569_08572, M569_08685, M569_08736, M569_08744, M569_08762, M569_08764, M569_08811, M569_08817,
M569_08865, M569_09024, M569_09065, M569_09071, M569_09074, M569_09137, M569_09145, M569_09146, M569_09378, M569_09379, M569_09396, M569_09469, M569_09477, M569_09537, M569_09538, M569_09550, M569_09771, M569_09796, M569_09820, M569_09839, M569_09861, M569_09875, M569_09885, M569_09892, M569_09949,
M569_09963, M569_09994, M569_10041, M569_10066, M569_10105, M569_10308, M569_10316, M569_10332, M569_10393, M569_10465, M569_10499, M569_10585, M569_10586, M569_10640, M569_10653, M569_10674, M569_10683, M569_10776, M569_10777, M569_10812, M569_10843, M569_10845, M569_10854, M569_10925, M569_10961,
M569_10967, M569_10968, M569_11012, M569_11020, M569_11021, M569_11023, M569_11098, M569_11131, M569_11203, M569_11237, M569_11242, M569_11246, M569_11276, M569_11298, M569_11334, M569_11339, M569_11340, M569_11346, M569_11394, M569_11458, M569_11538, M569_11574, M569_11645, M569_11670, M569_11783,
M569_11917, M569_11959, M569_12030, M569_12035, M569_12067, M569_12120, M569_12169, M569_12191, M569_12233, M569_12234, M569_12239, M569_12353, M569_12389, M569_12552, M569_12638, M569_12647, M569_12656, M569_12680, M569_12699, M569_12745, M569_12774, M569_12901, M569_12915, M569_12946, M569_12970,
M569_13038, M569_13112, M569_13140, M569_13141, M569_13176, M569_13204, M569_13220, M569_13221, M569_13331, M569_13345, M569_13350, M569_13351, M569_13353, M569_13389, M569_13412, M569_13457, M569_13467, M569_13531, M569_13611, M569_13635, M569_13641, M569_13713, M569_13791, M569_13821, M569_13822,
M569_13833, M569_14032, M569_14033, M569_14049, M569_14058, M569_14062, M569_14065, M569_14085, M569_14103, M569_14158, M569_14175, M569_14215, M569_14282, M569_14315, M569_14395, M569_14418, M569_14435, M569_14437, M569_14476, M569_14487, M569_14495, M569_14509, M569_14538, M569_14550, M569_14553,
M569_14622, M569_14647, M569_14648, M569_14650, M569_14685, M569_14692, M569_14719, M569_14737, M569_14746, M569_14831, M569_14860, M569_14865, M569_14868, M569_14885, M569_14886, M569_14889, M569_14909, M569_14938, M569_14952, M569_14958, M569_15027, M569_15103, M569_15183, M569_15197, M569_15198,
M569_15223, M569_15255, M569_15279, M569_15298, M569_15371, M569_15373, M569_15403, M569_15537, M569_15596, M569_15632, M569_15648, M569_15649, M569_15662, M569_15935, M569_15948, M569_15982, M569_16002, M569_16018, M569_16023, M569_16050, M569_16173, M569_16332, M569_16333, M569_16362, M569_16391,
M569_16408, M569_16528, M569_16601, M569_16653, M569_16664, M569_16709, M569_16729, M569_16757, M569_16807, M569_16835, M569_16842, M569_16860, M569_16943, M569_17109, M569_17133, M569_17140, M569_17187, M569_17257, M569_17338, M569_17382, M569_17484, M569_17485, M569_17525, M569_17739
